Glycerolipid metabolism - Spiroplasma corruscae
KEGG pathway scou00561
Organism: Spiroplasma corruscae (Prokaryotes > Bacteria > Mycoplasmatota > Spiroplasma)
The steps and any description are KEGG's general ones. This genome's genes are matched to them by orthology.
Class: Metabolism > Lipid metabolism

## Reactions
* 1-Acyl-sn-glycerol 3-phosphate => Phosphatidate. Phosphatidate + CoA <=> 1-Acyl-sn-glycerol 3-phosphate + Acyl-CoA (R02241, EC 2.3.1.51). Catalysed by 1-acyl-sn-glycerol-3-phosphate acyltransferase: plsC (SCORR_v1c02570).
* Acyl phosphate + sn-Glycerol 3-phosphate => 1-Acyl-sn-glycerol 3-phosphate. Acyl phosphate + sn-Glycerol 3-phosphate <=> 1-Acyl-sn-glycerol 3-phosphate + Orthophosphate (R12241, EC 2.3.1.275). Catalysed by acyl phosphate:glycerol-3-phosphate acyltransferase: plsY (SCORR_v1c04920).
* Acyl-[acyl-carrier protein] => Acyl phosphate. Acyl-[acyl-carrier protein] + Orthophosphate <=> Acyl phosphate + Acyl-carrier protein (R12240, EC 2.3.1.274). Catalysed by phosphate acyltransferase: plsX (SCORR_v1c01870).
